A KEGG organism pathway
Organism: Mycobacterium lepraemurium (Prokaryotes > Bacteria > Actinomycetota > Mycobacterium)
Projected from a reference pathway through KEGG orthologs, so not all of it need apply to this organism.

Reaction sequence 1
1. Phosphatidate => CDP-diacylglycerol. CTP + Phosphatidate <=> Diphosphate + CDP-diacylglycerol (R01799, EC 2.7.7.41). Catalysed by phosphatidate cytidylyltransferase: MLM_2959.
2. CDP-diacylglycerol => Phosphatidylserine. CDP-diacylglycerol + L-Serine <=> CMP + Phosphatidylserine (R01800, EC 2.7.8.8). Catalysed by CDP-diacylglycerol---serine O-phosphatidyltransferase: MLM_3884.
3. Phosphatidylserine => Phosphatidylethanolamine. Phosphatidylserine <=> Phosphatidylethanolamine + CO2 (R02055, EC 4.1.1.65). Catalysed by phosphatidylserine decarboxylase: MLM_3883.

Further reactions
- sn-Glycero-3-phosphocholine => sn-Glycerol 3-phosphate + Choline. sn-Glycero-3-phosphocholine + H2O <=> Choline + sn-Glycerol 3-phosphate (R01030, EC 3.1.4.46). Catalysed by glycerophosphoryl diester phosphodiesterase: MLM_0126.
- sn-Glycerol 3-phosphate <=> Glycerone phosphate. sn-Glycerol 3-phosphate + NAD+ <=> Glycerone phosphate + NADH + H+ (R00842, EC 1.1.1.94). Catalysed by glycerol-3-phosphate dehydrogenase (NAD(P)+): MLM_3042.
- 1-Acyl-sn-glycerol 3-phosphate => Phosphatidate. Phosphatidate + CoA <=> 1-Acyl-sn-glycerol 3-phosphate + Acyl-CoA (R02241, EC 2.3.1.51). Catalysed by 1-acyl-sn-glycerol-3-phosphate acyltransferase: MLM_2001.
- sn-Glycerol 3-phosphate <=> Glycerone phosphate. sn-Glycerol 3-phosphate + NADP+ <=> Glycerone phosphate + NADPH + H+ (R00844, EC 1.1.1.94). Catalysed by glycerol-3-phosphate dehydrogenase (NAD(P)+): MLM_3042.
- sn-Glycerol 3-phosphate <=> Glycerone phosphate. sn-Glycerol 3-phosphate + FAD <=> Glycerone phosphate + FADH2 (R00848, EC 1.1.5.3). Catalysed by glycerol-3-phosphate dehydrogenase: MLM_1917, MLM_3435.
- sn-Glycerol 3-phosphate => 1-Acyl-sn-glycerol 3-phosphate. sn-Glycerol 3-phosphate + Acyl-CoA <=> 1-Acyl-sn-glycerol 3-phosphate + CoA (R00851, EC 2.3.1.15). Catalysed by glycerol-3-phosphate O-acyltransferase: MLM_2818.
- sn-Glycero-3-phosphoethanolamine => Ethanolamine + sn-Glycerol 3-phosphate. sn-Glycero-3-phosphoethanolamine + H2O <=> Ethanolamine + sn-Glycerol 3-phosphate (R01470, EC 3.1.4.46). Catalysed by glycerophosphoryl diester phosphodiesterase: MLM_0126.
- CDP-diacylglycerol => Phosphatidylglycerophosphate. CDP-diacylglycerol + sn-Glycerol 3-phosphate <=> CMP + Phosphatidylglycerophosphate (R01801, EC 2.7.8.5). Catalysed by CDP-diacylglycerol---glycerol-3-phosphate 3-phosphatidyltransferase: MLM_1479.
- CDP-diacylglycerol + Phosphatidylglycerol => Cardiolipin. Phosphatidylglycerol + CDP-diacylglycerol <=> Cardiolipin + CMP (R02030, EC 2.7.8.41). Catalysed by cardiolipin synthase (CMP-forming): MLM_2330.

This pathway is Glycerophospholipid metabolism - Mycobacterium lepraemurium.
KEGG pathway mlp00564
Class: Metabolism > Lipid metabolism

Modules complete in this genome
- Phosphatidylethanolamine (PE) biosynthesis, PA => PS => PE (M00093)
